Lipoic acid metabolism in Ajellomyces capsulata (strain NAm1 / WU24)
Subsystem of Path2Models BMID000000142240, a genome-scale metabolic model of Ajellomyces capsulata (strain NAm1 / WU24). It holds 2 reactions and 1 gene.
The model assigns no subsystems; reactions are grouped by the KEGG pathway of their KEGG reaction, so a group may be only a fragment of its pathway. Arrows are two-way because the pipeline did not curate directions.

reaction | equation | compartment | EC | gene rule | PMID
MNXR60508_i: lipoyl-[acp]:protein N6-lipoyltransferase | holo-[acyl-carrier protein] + a [lipoyl-carrier protein] N6-lipoyl-L-lysine ⇌ Lipoyl-[acp] + apoprotein | intracellular | 2.3.1.181 | HCAG_02212 | -
MNXR48828_i: octanoyl-[acp]:protein N6-octanoyltransferase | apoprotein + octanoyl-[acyl-carrier protein] ⇌ Protein N6-(octanoyl)lysine + holo-[acyl-carrier protein] | intracellular | 2.3.1.181 | HCAG_02212 | -